Organism: Sphingomonas taxi. Proteins placed by automatic annotation (unreviewed entries).

Sub-pathway: iminoaspartate from L-aspartate (oxidase route)
Step 1 of 1: L-aspartate oxidase (EC 1.4.3.16). Genes: MC45_13655 (A0A097EI51)
  L-aspartate + O2 = iminosuccinate + H2O2 [RHEA:25876]

Sub-pathway: nicotinate D-ribonucleotide from nicotinate
Step 1 of 1: nicotinate phosphoribosyltransferase (EC 6.3.4.21). Genes: pncB (MC45_07810, A0A097EFF4)
  5-phospho-alpha-D-ribose 1-diphosphate + nicotinate + ATP + H2O = nicotinate beta-D-ribonucleotide + ADP + phosphate + diphosphate [RHEA:36163]

Sub-pathway: quinolinate from L-kynurenine
Step 2 of 3: kynureninase (EC 3.7.1.3). Genes: kynU (MC45_11665, A0A097EH77)
  L-kynurenine + H2O = anthranilate + L-alanine + H(+) [RHEA:16813]
  3-hydroxy-L-kynurenine + H2O = 3-hydroxyanthranilate + L-alanine + H(+) [RHEA:25143]

Sub-pathway: quinolinate from iminoaspartate
Step 1 of 1: quinolinate synthase (EC 2.5.1.72). Genes: nadA (MC45_10560, A0A097EGQ0)
  iminosuccinate + dihydroxyacetone phosphate = quinolinate + phosphate + 2 H2O + H(+) [RHEA:25888]

Sub-pathway: nicotinate D-ribonucleotide from quinolinate
Step 1 of 1: nicotinate-nucleotide diphosphorylase (carboxylating) (EC 2.4.2.19). Genes: MC45_10555 (A0A097EGN8)
  nicotinate beta-D-ribonucleotide + CO2 + diphosphate = quinolinate + 5-phospho-alpha-D-ribose 1-diphosphate + 2 H(+) [RHEA:12733]

Sub-pathway: deamido-NAD(+) from nicotinate D-ribonucleotide
Step 1 of 1: nicotinate-nucleotide adenylyltransferase (EC 2.7.7.18). Genes: nadD (MC45_15100, A0A097EIS2)
  nicotinate beta-D-ribonucleotide + ATP + H(+) = deamido-NAD(+) + diphosphate [RHEA:22860]

Sub-pathway: NAD(+) from deamido-NAD(+) (L-Gln route)
Step 1 of 1: NAD(+) synthase (glutamine-hydrolyzing) (EC 6.3.5.1). Genes: nadE (MC45_06665, A0A097EEX4)
  deamido-NAD(+) + L-glutamine + ATP + H2O = L-glutamate + AMP + diphosphate + NAD(+) + H(+) [RHEA:24384]

Pathway: NAD(+) biosynthesis (cofactor biosynthesis) in Sphingomonas taxi.
